One subsystem of EMBL GEMs Fluoribacter dumoffii NY 23, a genome-scale metabolic model of Fluoribacter dumoffii NY 23: 9 reactions and 10 genes.
The model file names no subsystems; reactions are grouped by the subsystem or pathway that their identifiers have in BiGG, VMH, KEGG or MetaCyc, so a group may be only a fragment of its pathway.

1. Acetate kinase, EC 2.7.2.15
   Acetate + ATP <=> Acetyl phosphate + ADP  (cytosol)
   Genes: KYQ_RS04945 [WP_010653672_1] or KYQ_RS10215 [WP_019350002_1]

2. Phosphotransacetylase, EC 2.3.1.8
   Acetyl-CoA + Phosphate <=> Acetyl phosphate + CoA  (cytosol)
   Genes: KYQ_RS04950 [WP_010653671_1]

3. Acetyl-CoA synthetase, EC 6.2.1.1
   Acetate + ATP + CoA => Acetyl-CoA + AMP + Diphosphate  (cytosol)
   Genes: KYQ_RS06735 [WP_010653322_1] or acs [WP_010655167_1]

4. Aldose reductase (acetol)
   Acetol + H+ + NADPH => (S)-Propane-1,2-diol + NADP+  (cytosol)

5. Lactate racemase, EC 5.1.2.1
   L-Lactate <=> D-Lactate  (cytosol)

6. D-Lactaldehyde NAD+ oxidoreductase (glutathione-formylating)
   Reduced glutathione + D-Lactaldehyde + NAD+ <=> H+ + (R)-S-Lactoylglutathione + NADH  (cytosol)
   Genes: KYQ_RS11400 [WP_010654395_1]

7. Oxaloacetate decarboxylase, EC 4.1.1.3
   H+ + Oxaloacetate => CO2 + Pyruvate  (cytosol)
   Genes: KYQ_RS13150 [WP_010654728_1]

8. Alcohol dehydrogenase  reverse rxn  acetaldehyde   ethanol, EC 1.1.1.71
   Acetaldehyde + H+ + NADH => Ethanol + NAD+  (cytosol)
   Genes: KYQ_RS06565 [WP_010653356_1] or KYQ_RS10900 [WP_010654303_1]

9. Alcohol dehydrogenase (ethanol), EC 1.1.1.71
   Ethanol + NAD+ <=> Acetaldehyde + H+ + NADH  (cytosol)
   Genes: KYQ_RS06565 [WP_010653356_1] or KYQ_RS04960 [WP_010653669_1] or KYQ_RS10900 [WP_010654303_1] or KYQ_RS11400 [WP_010654395_1]

Subsystem: Pyruvate metabolism